Organism: Campylobacter estrildidarum. Proteins placed by automatic annotation (unreviewed entries).

Sub-pathway: L-homoserine from L-aspartate
Step 1 of 3: aspartate kinase (EC 2.7.2.4). Genes: CQA69_02005 (A0A4U7BSQ0)
  L-aspartate + ATP = 4-phospho-L-aspartate + ADP [RHEA:23776]
Step 2 of 3: aspartate-semialdehyde dehydrogenase (EC 1.2.1.11). Genes: asd (CQA69_06905, A0A4U7BMP3)
  L-aspartate 4-semialdehyde + phosphate + NADP(+) = 4-phospho-L-aspartate + NADPH + H(+) [RHEA:24284]
Step 3 of 3: homoserine dehydrogenase (EC 1.1.1.3). Genes: CQA69_04910 (A0A4U7BGF4)
  L-homoserine + NADP(+) = L-aspartate 4-semialdehyde + NADPH + H(+) [RHEA:15761]

Pathway: L-methionine biosynthesis via de novo pathway (amino-acid biosynthesis) in Campylobacter estrildidarum.
